L-methionine biosynthesis via salvage pathway in Prauserella muralis

Class: Amino-acid biosynthesis. Proteins placed by automatic annotation (unreviewed entries).

Sub-pathway: L-methionine from S-methyl-5-thio-alpha-D-ribose 1-phosphate
Step 1 of 6: S-methyl-5-thioribose-1-phosphate isomerase (EC 5.3.1.23). Genes: mtnA (BAY60_10985, A0A2V4AZ57)
  5-(methylsulfanyl)-alpha-D-ribose 1-phosphate = 5-(methylsulfanyl)-D-ribulose 1-phosphate [RHEA:19989]
